Pyrimidine degradation in Sedimentisphaera salicampi ST-PulAB-D4

Genome GCF_002117005.1 (Planctomycetota); 3 of 7 orthologous groups present.

- RidA, Enamine deaminase RidA (COG0251; EC 3.5.99.10): STSP1_RS11055 (WP_085756386.1, 391 aa)
  (1) 2-iminobutanoate + H2O = 2-oxobutanoate + NH4(+). (2) 2-iminopropanoate + H2O = pyruvate + NH4(+)
- NfnB, Malonic semialdehyde reductase (COG0778; EC 1.1.1.298): STSP1_RS01590 (WP_085754671.1, 441 aa), STSP1_RS05690 (WP_085755425.1, 185 aa), STSP1_RS11770 (WP_085756522.1, 178 aa), STSP1_RS11850 (WP_085756538.1, 239 aa)
  3-hydroxypropanoate + NADP(+) = 3-oxopropanoate + NADPH + H(+)
- YdfG, 3-hydroxy acid dehydrogenase (COG4221; 1.1.1.298;EC 1.1.1.381): STSP1_RS07450 (WP_085755755.1, 249 aa)
  3-hydroxypropanoate + NADP(+) = 3-oxopropanoate + NADPH + H(+); L-allo-threonine + NADP(+) = aminoacetone + CO2 + NADPH
Not found in this genome: SsuD (COG2141), PncA (COG1335), RutF (COG1853), UraA (COG2233)
